Protein translocation > nucleus > nucleocytoplasmic transport > nuclear pore complex (NPC) > inner ring
Chenopodium quinoa, MapMan bin assignment (PLAZA 5.0)

Identifier: 23.5.1.1.2
Parent bin: Protein translocation > nucleus > nucleocytoplasmic transport > nuclear pore complex (NPC)
Child terms with annotated genes: Protein translocation > nucleus > nucleocytoplasmic transport > nuclear pore complex (NPC) > inner ring > scaffold nucleoporin (NUP205) (2); Protein translocation > nucleus > nucleocytoplasmic transport > nuclear pore complex (NPC) > inner ring > scaffold nucleoporin (NUP188) (2); Protein translocation > nucleus > nucleocytoplasmic transport > nuclear pore complex (NPC) > inner ring > scaffold nucleoporin (NUP155) (2); Protein translocation > nucleus > nucleocytoplasmic transport > nuclear pore complex (NPC) > inner ring > scaffold nucleoporin (CPR5) (2)

Protein translocation > nucleus > nucleocytoplasmic transport > nuclear pore complex (NPC) > inner ring > scaffold nucleoporin (NUP205) (2):
AUR62011127, LOC110725647

Protein translocation > nucleus > nucleocytoplasmic transport > nuclear pore complex (NPC) > inner ring > scaffold nucleoporin (NUP188) (2):
LOC110739698, AUR62010090

Protein translocation > nucleus > nucleocytoplasmic transport > nuclear pore complex (NPC) > inner ring > scaffold nucleoporin (NUP155) (2):
AUR62030013, LOC110718175

Protein translocation > nucleus > nucleocytoplasmic transport > nuclear pore complex (NPC) > inner ring > scaffold nucleoporin (CPR5) (2):
- LOC110703188 (protein CPR-5-like)
- LOC110724126 (protein CPR-5-like)
